Organism: Aspergillus leporis. Proteins placed by automatic annotation (unreviewed entries).

Sub-pathway: L-homocysteine from S-adenosyl-L-homocysteine
Step 1 of 1: adenosylhomocysteinase (EC 3.13.2.1). Genes: BDV29DRAFT_59203 (A0A5N5X9U5)
  S-adenosyl-L-homocysteine + H2O = L-homocysteine + adenosine [RHEA:21708]

Pathway: L-homocysteine biosynthesis (amino-acid biosynthesis) in Aspergillus leporis.
